Regulation of seed germination and coleoptile growth under submergence and normal gravity environment

Organism: Vicia faba var. faba
Source: Plant Reactome R-VFA-9826782; GO: gravitropism (GO:0009630)

Inferred computationally, by protein orthology, from the curated rice pathway; names of forms and residue numbers follow that pathway's proteins.

Parent pathway: Gravitropism under normal or artificial gravity environments

Steps (the source gives no order; links and order are inferred where one step's product is used by another):

Reaction 1: Expression of OSTCP18
Outputs: Vfaba.Hedin2.R1.4g167720
Location: nucleoplasm
Leads to: step 2

Reaction 2: Expression of OSERF32
Outputs: Vfaba.Hedin2.R1.4g001560
Location: nucleoplasm
Activated by: Vfaba.Hedin2.R1.4g167720
Leads to: step 12

Reaction 3: Expression of EREBP129
Outputs: Homologues of EREBP129
Location: nucleoplasm
Where:
  Homologues of EREBP129 = any of EREBP129 (Vfaba.Hedin2.R1.1g200800), EREBP129 (Vfaba.Hedin2.R1.3g115240)
Leads to: step 7

Reaction 4: Expression of OSH1
Outputs: Vfaba.Hedin2.R1.3g218160
Location: nucleoplasm
Leads to: step 12

Reaction 5: Expression of OSH15
Outputs: OSH15 (Vfaba.Hedin2.R1.3g218160)
Location: nucleoplasm
Leads to: step 7

Reaction 6: Expression of PCF8
Outputs: Homologues of PCF8
Location: nucleoplasm
Where:
  Homologues of PCF8 = any of PCF8 (Vfaba.Hedin2.R1.6g070200), PCF8 (Vfaba.Hedin2.R1.1g461760)
Leads to: step 7

Reaction 7: Expression of OSH71
Outputs: OSH71 (Vfaba.Hedin2.R1.3g090520)
Location: nucleoplasm
Activated by: Homologues of EREBP129 | Homologues of PCF8 | OSH15 (Vfaba.Hedin2.R1.3g218160) | OSH71 (Vfaba.Hedin2.R1.3g090520)

Reaction 8: Expression of OSWRKY24
Outputs: Homologues of OSWRKY24
Location: nucleoplasm
Where:
  Homologues of OSWRKY24 = any of Vfaba.Hedin2.R1.1g230080, Vfaba.Hedin2.R1.2g058280
Leads to: step 12

Reaction 9: Expression of OSWRKY71
Outputs: Homologues of Os06g0649000
Location: nucleoplasm
Where:
  Homologues of Os06g0649000 = any of Vfaba.Hedin2.R1.3g207800, Vfaba.Hedin2.R1.2g271200, Vfaba.Hedin2.R1.5g003440, Vfaba.Hedin2.R1.2g179960
Leads to: step 12

Reaction 10: Expression of OSWRKY70
Outputs: Homologues of OSWRKY70
Location: nucleoplasm
Where:
  Homologues of OSWRKY70 = any of Vfaba.Hedin2.R1.1g230080, Vfaba.Hedin2.R1.2g058280
Leads to: step 12

Reaction 11: Expression of OSWRKY74
Outputs: Homologues of OSWRKY74
Location: nucleoplasm
Where:
  Homologues of OSWRKY74 = any of Vfaba.Hedin2.R1.6g177000, Vfaba.Hedin2.R1.2g126080
Leads to: step 12

Reaction 12: Expression of OSBBX6
Outputs: Homologues of OsBBX6
Location: nucleoplasm
Activated by: Homologues of DREB1G | Vfaba.Hedin2.R1.4g001560 | Vfaba.Hedin2.R1.3g218160 | Homologues of OSWRKY24 | Homologues of OSWRKY70 | Homologues of Os06g0649000 | Homologues of OSWRKY74
Where:
  Homologues of OsBBX6 = any of Vfaba.Hedin2.R1.3g234480, Vfaba.Hedin2.R1.2g219840
  Homologues of DREB1G = any of DREB1G (Vfaba.Hedin2.R1.1g384800), DREB1G (Vfaba.Hedin2.R1.1g100720), DREB1G (Vfaba.Hedin2.R1.1g100680), DREB1G (Vfaba.Hedin2.R1.1g099880), DREB1G (Vfaba.Hedin2.R1.1g100800), DREB1G (Vfaba.Hedin2.R1.1g100480), DREB1G (Vfaba.Hedin2.R1.1g101000), DREB1G (Vfaba.Hedin2.R1.Ung091320), DREB1G (Vfaba.Hedin2.R1.1g384760), DREB1G (Vfaba.Hedin2.R1.3g138240), DREB1G (Vfaba.Hedin2.R1.1g100240), DREB1G (Vfaba.Hedin2.R1.1g101240), DREB1G (Vfaba.Hedin2.R1.1g100440), DREB1G (Vfaba.Hedin2.R1.2g272240), DREB1G (Vfaba.Hedin2.R1.1g101280), DREB1G (Vfaba.Hedin2.R1.1g099680), DREB1G (Vfaba.Hedin2.R1.1g100760), DREB1G (Vfaba.Hedin2.R1.1g100320), DREB1G (Vfaba.Hedin2.R1.4g146520)

Reaction 13: Expression of OsJMJ-C4
Outputs: Homologues of OsJMJ-C4
Location: nucleoplasm
Where:
  Homologues of OsJMJ-C4 = any of Vfaba.Hedin2.R1.Ung038120, Vfaba.Hedin2.R1.1g143920, Vfaba.Hedin2.R1.3g009280, Vfaba.Hedin2.R1.3g009240

Reaction 14: Expression of DCA1
Outputs: Vfaba.Hedin2.R1.5g141920
Location: nucleoplasm

Reaction 15: Expression of Os02g0646200
Outputs: Homologues of OsBBX6
Location: nucleoplasm

Reaction 16: Expression of Os05g0589400
Outputs: Homologues of Os05g0589400
Location: nucleoplasm
Where:
  Homologues of Os05g0589400 = any of Vfaba.Hedin2.R1.6g182960, Vfaba.Hedin2.R1.1g150680

Reaction 17: Expression of OSERF20
Outputs: Homologues of OSERF20
Location: nucleoplasm
Where:
  Homologues of OSERF20 = any of Vfaba.Hedin2.R1.3g138200, Vfaba.Hedin2.R1.4g146560, Vfaba.Hedin2.R1.4g146720, Vfaba.Hedin2.R1.4g146680, Vfaba.Hedin2.R1.4g146600

Reaction 18: Expression of OSCOL16
Outputs: Homologues of OSCOL16
Location: nucleoplasm
Where:
  Homologues of OSCOL16 = any of Vfaba.Hedin2.R1.6g190760, Vfaba.Hedin2.R1.Ung047360

Reaction 19: Expression of OSMYB48
Outputs: Homologues of OSMYB48
Location: nucleoplasm
Where:
  Homologues of OSMYB48 = any of Vfaba.Hedin2.R1.1g036360, Vfaba.Hedin2.R1.Ung025280

Reaction 20: Expression of OSMYB61
Outputs: Homologues of OsMYB61
Location: nucleoplasm
Where:
  Homologues of OsMYB61 = any of Vfaba.Hedin2.R1.3g093680, Vfaba.Hedin2.R1.5g172520, Vfaba.Hedin2.R1.5g170920

Reaction 21: Expression of HSFB4A
Outputs: HSFB4A (Vfaba.Hedin2.R1.2g166120)
Location: nucleoplasm

Reaction 22: Expression of HOX12
Outputs: HOX12/ OsGT1 (Vfaba.Hedin2.R1.1g361760)
Location: nucleoplasm

Reaction 23: Expression of OSMYB55
Outputs: Homologues of OSMYB55/OsPL
Location: nucleoplasm
Where:
  Homologues of OSMYB55/OsPL = any of Vfaba.Hedin2.R1.3g217760, Vfaba.Hedin2.R1.1g151480

Reaction 24: Expression of OsbHLH96
Outputs: Homologues of OsbHLH96
Location: nucleoplasm
Where:
  Homologues of OsbHLH96 = any of Vfaba.Hedin2.R1.5g181280, Vfaba.Hedin2.R1.1g214560, Vfaba.Hedin2.R1.3g085520

Reaction 25: Expression of OsYABBY6
Outputs: Homologues of OsYABBY6
Location: nucleoplasm
Where:
  Homologues of OsYABBY6 = any of OsYABBY6 (Vfaba.Hedin2.R1.1g059480), OsYABBY6 (Vfaba.Hedin2.R1.6g013680)

Genes (65): Vfaba.Hedin2.R1.1g036360, Vfaba.Hedin2.R1.1g059480, Vfaba.Hedin2.R1.1g099680, Vfaba.Hedin2.R1.1g099880, Vfaba.Hedin2.R1.1g100240, Vfaba.Hedin2.R1.1g100320, Vfaba.Hedin2.R1.1g100440, Vfaba.Hedin2.R1.1g100480, Vfaba.Hedin2.R1.1g100680, Vfaba.Hedin2.R1.1g100720, Vfaba.Hedin2.R1.1g100760, Vfaba.Hedin2.R1.1g100800, Vfaba.Hedin2.R1.1g101000, Vfaba.Hedin2.R1.1g101240, Vfaba.Hedin2.R1.1g101280, Vfaba.Hedin2.R1.1g143920, Vfaba.Hedin2.R1.1g150680, Vfaba.Hedin2.R1.1g151480, Vfaba.Hedin2.R1.1g200800, Vfaba.Hedin2.R1.1g214560, Vfaba.Hedin2.R1.1g230080, Vfaba.Hedin2.R1.1g361760, Vfaba.Hedin2.R1.1g384760, Vfaba.Hedin2.R1.1g384800, Vfaba.Hedin2.R1.1g461760, Vfaba.Hedin2.R1.2g058280, Vfaba.Hedin2.R1.2g126080, Vfaba.Hedin2.R1.2g166120, Vfaba.Hedin2.R1.2g179960, Vfaba.Hedin2.R1.2g219840, Vfaba.Hedin2.R1.2g271200, Vfaba.Hedin2.R1.2g272240, Vfaba.Hedin2.R1.3g009240, Vfaba.Hedin2.R1.3g009280, Vfaba.Hedin2.R1.3g085520, Vfaba.Hedin2.R1.3g090520, Vfaba.Hedin2.R1.3g093680, Vfaba.Hedin2.R1.3g115240, Vfaba.Hedin2.R1.3g138200, Vfaba.Hedin2.R1.3g138240, Vfaba.Hedin2.R1.3g207800, Vfaba.Hedin2.R1.3g217760, Vfaba.Hedin2.R1.3g218160, Vfaba.Hedin2.R1.3g234480, Vfaba.Hedin2.R1.4g001560, Vfaba.Hedin2.R1.4g146520, Vfaba.Hedin2.R1.4g146560, Vfaba.Hedin2.R1.4g146600, Vfaba.Hedin2.R1.4g146680, Vfaba.Hedin2.R1.4g146720, Vfaba.Hedin2.R1.4g167720, Vfaba.Hedin2.R1.5g003440, Vfaba.Hedin2.R1.5g141920, Vfaba.Hedin2.R1.5g170920, Vfaba.Hedin2.R1.5g172520, Vfaba.Hedin2.R1.5g181280, Vfaba.Hedin2.R1.6g013680, Vfaba.Hedin2.R1.6g070200, Vfaba.Hedin2.R1.6g177000, Vfaba.Hedin2.R1.6g182960, Vfaba.Hedin2.R1.6g190760, Vfaba.Hedin2.R1.Ung025280, Vfaba.Hedin2.R1.Ung038120, Vfaba.Hedin2.R1.Ung047360, Vfaba.Hedin2.R1.Ung091320